ecModel_batch_improved (Yeast-Species-GEMs, ec_Tetrapisispora_phaffii_GEM): Glycerophospholipid metabolism (part 3 of 9)
Organism: Tetrapisispora phaffii
1123 reactions and 44 genes.

256. PS decarboxylase (1-18:1, 2-18:1), mitochondrial membrane (No2) (r_2471No2)
   0.0052083 prot_G8C1U4 [cytoplasm] + pmet_r_2471 [mitochondrial membrane] → carbon dioxide [mitochondrial membrane] + phosphatidylethanolamine (1-18:1, 2-18:1) [mitochondrial membrane]
   Genes: G8C1U4_TETPH

257. PS decarboxylase (1-16:0, 2-16:1), Golgi membrane (No1) (r_2472No1)
   phosphatidyl-L-serine (1-16:0, 2-16:1) [Golgi membrane] + H+ [Golgi membrane] + 0.0052083 prot_G8BY80 [cytoplasm] → carbon dioxide [Golgi membrane] + phosphatidylethanolamine (1-16:0, 2-16:1) [Golgi membrane]
   Genes: G8BY80_TETPH

258. PS decarboxylase (1-16:1, 2-16:1), Golgi membrane (No1) (r_2473No1)
   H+ [Golgi membrane] + phosphatidyl-L-serine (1-16:1, 2-16:1) [Golgi membrane] + 0.0052083 prot_G8BY80 [cytoplasm] → carbon dioxide [Golgi membrane] + phosphatidylethanolamine (1-16:1, 2-16:1) [Golgi membrane]
   Genes: G8BY80_TETPH

259. PS decarboxylase (1-18:0, 2-16:1), Golgi membrane (No1) (r_2474No1)
   H+ [Golgi membrane] + phosphatidyl-L-serine (1-18:0, 2-16:1) [Golgi membrane] + 0.0052083 prot_G8BY80 [cytoplasm] → carbon dioxide [Golgi membrane] + phosphatidylethanolamine (1-18:0, 2-16:1) [Golgi membrane]
   Genes: G8BY80_TETPH

260. PS decarboxylase (1-18:1, 2-16:1), Golgi membrane (No1) (r_2475No1)
   H+ [Golgi membrane] + phosphatidyl-L-serine (1-18:1, 2-16:1) [Golgi membrane] + 0.0052083 prot_G8BY80 [cytoplasm] → carbon dioxide [Golgi membrane] + phosphatidylethanolamine (1-18:1, 2-16:1) [Golgi membrane]
   Genes: G8BY80_TETPH

261. PS decarboxylase (1-16:0, 2-18:1), Golgi membrane (No1) (r_2476No1)
   H+ [Golgi membrane] + phosphatidyl-L-serine (1-16:0, 2-18:1) [Golgi membrane] + 0.0052083 prot_G8BY80 [cytoplasm] → carbon dioxide [Golgi membrane] + phosphatidylethanolamine (1-16:0, 2-18:1) [Golgi membrane]
   Genes: G8BY80_TETPH

262. PS decarboxylase (1-16:1, 2-18:1), Golgi membrane (No1) (r_2477No1)
   H+ [Golgi membrane] + phosphatidyl-L-serine (1-16:1, 2-18:1) [Golgi membrane] + 0.0052083 prot_G8BY80 [cytoplasm] → carbon dioxide [Golgi membrane] + phosphatidylethanolamine (1-16:1, 2-18:1) [Golgi membrane]
   Genes: G8BY80_TETPH

263. PS decarboxylase (1-18:0, 2-18:1), Golgi membrane (No1) (r_2478No1)
   H+ [Golgi membrane] + phosphatidyl-L-serine (1-18:0, 2-18:1) [Golgi membrane] + 0.0052083 prot_G8BY80 [cytoplasm] → carbon dioxide [Golgi membrane] + phosphatidylethanolamine (1-18:0, 2-18:1) [Golgi membrane]
   Genes: G8BY80_TETPH

264. PS decarboxylase (1-18:1, 2-18:1), Golgi membrane (No1) (r_2479No1)
   H+ [Golgi membrane] + phosphatidyl-L-serine (1-18:1, 2-18:1) [Golgi membrane] + 0.0052083 prot_G8BY80 [cytoplasm] → carbon dioxide [Golgi membrane] + phosphatidylethanolamine (1-18:1, 2-18:1) [Golgi membrane]
   Genes: G8BY80_TETPH

265. PS decarboxylase (1-16:0, 2-16:1), vacuolar membrane (No1) (r_2480No1)
   phosphatidyl-L-serine (1-16:0, 2-16:1) [vacuolar membrane] + H+ [vacuolar membrane] + 0.0052083 prot_G8BY80 [cytoplasm] → carbon dioxide [vacuolar membrane] + phosphatidylethanolamine (1-16:0, 2-16:1) [vacuolar membrane]
   Genes: G8BY80_TETPH

266. PS decarboxylase (1-16:1, 2-16:1), vacuolar membrane (No1) (r_2481No1)
   H+ [vacuolar membrane] + phosphatidyl-L-serine (1-16:1, 2-16:1) [vacuolar membrane] + 0.0052083 prot_G8BY80 [cytoplasm] → carbon dioxide [vacuolar membrane] + phosphatidylethanolamine (1-16:1, 2-16:1) [vacuolar membrane]
   Genes: G8BY80_TETPH

267. PS decarboxylase (1-18:0, 2-16:1), vacuolar membrane (No1) (r_2482No1)
   H+ [vacuolar membrane] + phosphatidyl-L-serine (1-18:0, 2-16:1) [vacuolar membrane] + 0.0052083 prot_G8BY80 [cytoplasm] → carbon dioxide [vacuolar membrane] + phosphatidylethanolamine (1-18:0, 2-16:1) [vacuolar membrane]
   Genes: G8BY80_TETPH

268. PS decarboxylase (1-18:1, 2-16:1), vacuolar membrane (No1) (r_2483No1)
   H+ [vacuolar membrane] + phosphatidyl-L-serine (1-18:1, 2-16:1) [vacuolar membrane] + 0.0052083 prot_G8BY80 [cytoplasm] → carbon dioxide [vacuolar membrane] + phosphatidylethanolamine (1-18:1, 2-16:1) [vacuolar membrane]
   Genes: G8BY80_TETPH

269. PS decarboxylase (1-16:0, 2-18:1), vacuolar membrane (No1) (r_2484No1)
   H+ [vacuolar membrane] + phosphatidyl-L-serine (1-16:0, 2-18:1) [vacuolar membrane] + 0.0052083 prot_G8BY80 [cytoplasm] → carbon dioxide [vacuolar membrane] + phosphatidylethanolamine (1-16:0, 2-18:1) [vacuolar membrane]
   Genes: G8BY80_TETPH

270. PS decarboxylase (1-16:1, 2-18:1), vacuolar membrane (No1) (r_2485No1)
   H+ [vacuolar membrane] + phosphatidyl-L-serine (1-16:1, 2-18:1) [vacuolar membrane] + 0.0052083 prot_G8BY80 [cytoplasm] → carbon dioxide [vacuolar membrane] + phosphatidylethanolamine (1-16:1, 2-18:1) [vacuolar membrane]
   Genes: G8BY80_TETPH

271. PS decarboxylase (1-18:0, 2-18:1), vacuolar membrane (No1) (r_2486No1)
   H+ [vacuolar membrane] + phosphatidyl-L-serine (1-18:0, 2-18:1) [vacuolar membrane] + 0.0052083 prot_G8BY80 [cytoplasm] → carbon dioxide [vacuolar membrane] + phosphatidylethanolamine (1-18:0, 2-18:1) [vacuolar membrane]
   Genes: G8BY80_TETPH

272. PS decarboxylase (1-18:1, 2-18:1), vacuolar membrane (No1) (r_2487No1)
   H+ [vacuolar membrane] + phosphatidyl-L-serine (1-18:1, 2-18:1) [vacuolar membrane] + 0.0052083 prot_G8BY80 [cytoplasm] → carbon dioxide [vacuolar membrane] + phosphatidylethanolamine (1-18:1, 2-18:1) [vacuolar membrane]
   Genes: G8BY80_TETPH

273. PC phospholipase B (1-16:0, 2-16:1), cell envelope (arm) (arm_r_3034)
   phosphatidylcholine (1-16:0, 2-16:1) + H2O → pmet_r_3034  (cell envelope)
   Genes: G8BUE1_TETPH or G8BYD1_TETPH

274. PC phospholipase B (1-16:0, 2-16:1), cell envelope (No1) (r_3034No1)
   pmet_r_3034 [cell envelope] + 1.4065e-07 prot_G8BUE1 [cytoplasm] → H+ [cell envelope] + 1-acylglycerophosphocholine (16:0) [cell envelope] + palmitoleate [cell envelope]
   Genes: G8BUE1_TETPH

275. LPC phospholipase B (16:0), cell envelope (arm) (arm_r_3042)
   H2O + 1-acylglycerophosphocholine (16:0) → pmet_r_3042  (cell envelope)
   Genes: G8BUE1_TETPH or G8BYD1_TETPH

276. LPC phospholipase B (16:0), cell envelope (No1) (r_3042No1)
   1.4065e-07 prot_G8BUE1 [cytoplasm] + pmet_r_3042 [cell envelope] → H+ [cell envelope] + sn-glycero-3-phosphocholine [cell envelope] + palmitate [cell envelope]
   Genes: G8BUE1_TETPH

277. LPC phospholipase B (16:0), cell envelope (No2) (r_3042No2)
   1.4065e-07 prot_G8BYD1 [cytoplasm] + pmet_r_3042 [cell envelope] → H+ [cell envelope] + sn-glycero-3-phosphocholine [cell envelope] + palmitate [cell envelope]
   Genes: G8BYD1_TETPH

278. PC phospholipase B (1-16:0, 2-16:1), cell envelope (No2) (r_3034No2)
   pmet_r_3034 [cell envelope] + 1.4065e-07 prot_G8BYD1 [cytoplasm] → H+ [cell envelope] + 1-acylglycerophosphocholine (16:0) [cell envelope] + palmitoleate [cell envelope]
   Genes: G8BYD1_TETPH

279. PC phospholipase B (1-16:1, 2-16:1), cell envelope (arm) (arm_r_3035)
   H2O + phosphatidylcholine (1-16:1, 2-16:1) → pmet_r_3035  (cell envelope)
   Genes: G8BUE1_TETPH or G8BYD1_TETPH

280. PC phospholipase B (1-16:1, 2-16:1), cell envelope (No1) (r_3035No1)
   1.4065e-07 prot_G8BUE1 [cytoplasm] + pmet_r_3035 [cell envelope] → H+ [cell envelope] + palmitoleate [cell envelope] + 1-acylglycerophosphocholine (16:1) [cell envelope]
   Genes: G8BUE1_TETPH

281. LPC phospholipase B (16:1), cell envelope (arm) (arm_r_3043)
   H2O + 1-acylglycerophosphocholine (16:1) → pmet_r_3043  (cell envelope)
   Genes: G8BUE1_TETPH or G8BYD1_TETPH

282. LPC phospholipase B (16:1), cell envelope (No1) (r_3043No1)
   1.4065e-07 prot_G8BUE1 [cytoplasm] + pmet_r_3043 [cell envelope] → H+ [cell envelope] + sn-glycero-3-phosphocholine [cell envelope] + palmitoleate [cell envelope]
   Genes: G8BUE1_TETPH

283. LPC phospholipase B (16:1), cell envelope (No2) (r_3043No2)
   1.4065e-07 prot_G8BYD1 [cytoplasm] + pmet_r_3043 [cell envelope] → H+ [cell envelope] + sn-glycero-3-phosphocholine [cell envelope] + palmitoleate [cell envelope]
   Genes: G8BYD1_TETPH

284. PC phospholipase B (1-16:1, 2-16:1), cell envelope (No2) (r_3035No2)
   1.4065e-07 prot_G8BYD1 [cytoplasm] + pmet_r_3035 [cell envelope] → H+ [cell envelope] + palmitoleate [cell envelope] + 1-acylglycerophosphocholine (16:1) [cell envelope]
   Genes: G8BYD1_TETPH

285. PC phospholipase B (1-18:0, 2-16:1), cell envelope (arm) (arm_r_3036)
   H2O + phosphatidylcholine (1-18:0, 2-16:1) → pmet_r_3036  (cell envelope)
   Genes: G8BUE1_TETPH or G8BYD1_TETPH

286. PC phospholipase B (1-18:0, 2-16:1), cell envelope (No1) (r_3036No1)
   1.4065e-07 prot_G8BUE1 [cytoplasm] + pmet_r_3036 [cell envelope] → H+ [cell envelope] + palmitoleate [cell envelope] + 1-acylglycerophosphocholine (18:0) [cell envelope]
   Genes: G8BUE1_TETPH

287. LPC phospholipase B (18:0), cell envelope (arm) (arm_r_3044)
   H2O + 1-acylglycerophosphocholine (18:0) → pmet_r_3044  (cell envelope)
   Genes: G8BUE1_TETPH or G8BYD1_TETPH

288. LPC phospholipase B (18:0), cell envelope (No1) (r_3044No1)
   1.4065e-07 prot_G8BUE1 [cytoplasm] + pmet_r_3044 [cell envelope] → H+ [cell envelope] + sn-glycero-3-phosphocholine [cell envelope] + stearate [cell envelope]
   Genes: G8BUE1_TETPH

289. LPC phospholipase B (18:0), cell envelope (No2) (r_3044No2)
   1.4065e-07 prot_G8BYD1 [cytoplasm] + pmet_r_3044 [cell envelope] → H+ [cell envelope] + sn-glycero-3-phosphocholine [cell envelope] + stearate [cell envelope]
   Genes: G8BYD1_TETPH

290. PC phospholipase B (1-18:0, 2-16:1), cell envelope (No2) (r_3036No2)
   1.4065e-07 prot_G8BYD1 [cytoplasm] + pmet_r_3036 [cell envelope] → H+ [cell envelope] + palmitoleate [cell envelope] + 1-acylglycerophosphocholine (18:0) [cell envelope]
   Genes: G8BYD1_TETPH

291. PC phospholipase B (1-18:1, 2-16:1), cell envelope (arm) (arm_r_3037)
   H2O + phosphatidylcholine (1-18:1, 2-16:1) → pmet_r_3037  (cell envelope)
   Genes: G8BUE1_TETPH or G8BYD1_TETPH

292. PC phospholipase B (1-18:1, 2-16:1), cell envelope (No1) (r_3037No1)
   1.4065e-07 prot_G8BUE1 [cytoplasm] + pmet_r_3037 [cell envelope] → H+ [cell envelope] + palmitoleate [cell envelope] + 1-acylglycerophosphocholine (18:1) [cell envelope]
   Genes: G8BUE1_TETPH

293. LPC phospholipase B (18:1), cell envelope (arm) (arm_r_3045)
   H2O + 1-acylglycerophosphocholine (18:1) → pmet_r_3045  (cell envelope)
   Genes: G8BUE1_TETPH or G8BYD1_TETPH

294. LPC phospholipase B (18:1), cell envelope (No1) (r_3045No1)
   1.4065e-07 prot_G8BUE1 [cytoplasm] + pmet_r_3045 [cell envelope] → H+ [cell envelope] + sn-glycero-3-phosphocholine [cell envelope] + oleate [cell envelope]
   Genes: G8BUE1_TETPH

295. LPC phospholipase B (18:1), cell envelope (No2) (r_3045No2)
   1.4065e-07 prot_G8BYD1 [cytoplasm] + pmet_r_3045 [cell envelope] → H+ [cell envelope] + sn-glycero-3-phosphocholine [cell envelope] + oleate [cell envelope]
   Genes: G8BYD1_TETPH

296. PC phospholipase B (1-18:1, 2-16:1), cell envelope (No2) (r_3037No2)
   1.4065e-07 prot_G8BYD1 [cytoplasm] + pmet_r_3037 [cell envelope] → H+ [cell envelope] + palmitoleate [cell envelope] + 1-acylglycerophosphocholine (18:1) [cell envelope]
   Genes: G8BYD1_TETPH

297. PC phospholipase B (1-16:0, 2-18:1), cell envelope (arm) (arm_r_3038)
   H2O + phosphatidylcholine (1-16:0, 2-18:1) → pmet_r_3038  (cell envelope)
   Genes: G8BUE1_TETPH or G8BYD1_TETPH

298. PC phospholipase B (1-16:0, 2-18:1), cell envelope (No1) (r_3038No1)
   1.4065e-07 prot_G8BUE1 [cytoplasm] + pmet_r_3038 [cell envelope] → H+ [cell envelope] + 1-acylglycerophosphocholine (16:0) [cell envelope] + oleate [cell envelope]
   Genes: G8BUE1_TETPH

299. PC phospholipase B (1-16:0, 2-18:1), cell envelope (No2) (r_3038No2)
   1.4065e-07 prot_G8BYD1 [cytoplasm] + pmet_r_3038 [cell envelope] → H+ [cell envelope] + 1-acylglycerophosphocholine (16:0) [cell envelope] + oleate [cell envelope]
   Genes: G8BYD1_TETPH

300. PC phospholipase B (1-16:1, 2-18:1), cell envelope (arm) (arm_r_3039)
   H2O + phosphatidylcholine (1-16:1, 2-18:1) → pmet_r_3039  (cell envelope)
   Genes: G8BUE1_TETPH or G8BYD1_TETPH

301. PC phospholipase B (1-16:1, 2-18:1), cell envelope (No1) (r_3039No1)
   1.4065e-07 prot_G8BUE1 [cytoplasm] + pmet_r_3039 [cell envelope] → H+ [cell envelope] + 1-acylglycerophosphocholine (16:1) [cell envelope] + oleate [cell envelope]
   Genes: G8BUE1_TETPH

302. PC phospholipase B (1-16:1, 2-18:1), cell envelope (No2) (r_3039No2)
   1.4065e-07 prot_G8BYD1 [cytoplasm] + pmet_r_3039 [cell envelope] → H+ [cell envelope] + 1-acylglycerophosphocholine (16:1) [cell envelope] + oleate [cell envelope]
   Genes: G8BYD1_TETPH

303. PC phospholipase B (1-18:0, 2-18:1), cell envelope (arm) (arm_r_3040)
   H2O + phosphatidylcholine (1-18:0, 2-18:1) → pmet_r_3040  (cell envelope)
   Genes: G8BUE1_TETPH or G8BYD1_TETPH

304. PC phospholipase B (1-18:0, 2-18:1), cell envelope (No1) (r_3040No1)
   1.4065e-07 prot_G8BUE1 [cytoplasm] + pmet_r_3040 [cell envelope] → H+ [cell envelope] + 1-acylglycerophosphocholine (18:0) [cell envelope] + oleate [cell envelope]
   Genes: G8BUE1_TETPH

305. PC phospholipase B (1-18:0, 2-18:1), cell envelope (No2) (r_3040No2)
   1.4065e-07 prot_G8BYD1 [cytoplasm] + pmet_r_3040 [cell envelope] → H+ [cell envelope] + 1-acylglycerophosphocholine (18:0) [cell envelope] + oleate [cell envelope]
   Genes: G8BYD1_TETPH

306. PC phospholipase B (1-18:1, 2-18:1), cell envelope (arm) (arm_r_3041)
   H2O + phosphatidylcholine (1-18:1, 2-18:1) → pmet_r_3041  (cell envelope)
   Genes: G8BUE1_TETPH or G8BYD1_TETPH

307. PC phospholipase B (1-18:1, 2-18:1), cell envelope (No1) (r_3041No1)
   1.4065e-07 prot_G8BUE1 [cytoplasm] + pmet_r_3041 [cell envelope] → H+ [cell envelope] + 1-acylglycerophosphocholine (18:1) [cell envelope] + oleate [cell envelope]
   Genes: G8BUE1_TETPH

308. PC phospholipase B (1-18:1, 2-18:1), cell envelope (No2) (r_3041No2)
   1.4065e-07 prot_G8BYD1 [cytoplasm] + pmet_r_3041 [cell envelope] → H+ [cell envelope] + 1-acylglycerophosphocholine (18:1) [cell envelope] + oleate [cell envelope]
   Genes: G8BYD1_TETPH

309. PE phospholipase B (1-16:0, 2-16:1), cell envelope (arm) (arm_r_3046)
   H2O + phosphatidylethanolamine (1-16:0, 2-16:1) → pmet_r_3046  (cell envelope)
   Genes: G8BUE1_TETPH or G8BYD1_TETPH

310. PE phospholipase B (1-16:0, 2-16:1), cell envelope (No1) (r_3046No1)
   1.4065e-07 prot_G8BUE1 [cytoplasm] + pmet_r_3046 [cell envelope] → H+ [cell envelope] + palmitoleate [cell envelope] + 1-acylglycerophosphoethanolamine (16:0) [cell envelope]
   Genes: G8BUE1_TETPH

311. LPE phospholipase B (16:0), cell envelope (arm) (arm_r_3054)
   H2O + 1-acylglycerophosphoethanolamine (16:0) → pmet_r_3054  (cell envelope)
   Genes: G8BUE1_TETPH or G8BYD1_TETPH

312. LPE phospholipase B (16:0), cell envelope (No1) (r_3054No1)
   1.4065e-07 prot_G8BUE1 [cytoplasm] + pmet_r_3054 [cell envelope] → H+ [cell envelope] + palmitate [cell envelope] + sn-glycero-3-phosphoethanolamine [cell envelope]
   Genes: G8BUE1_TETPH

313. LPE phospholipase B (16:0), cell envelope (No2) (r_3054No2)
   1.4065e-07 prot_G8BYD1 [cytoplasm] + pmet_r_3054 [cell envelope] → H+ [cell envelope] + palmitate [cell envelope] + sn-glycero-3-phosphoethanolamine [cell envelope]
   Genes: G8BYD1_TETPH

314. PE phospholipase B (1-16:0, 2-16:1), cell envelope (No2) (r_3046No2)
   1.4065e-07 prot_G8BYD1 [cytoplasm] + pmet_r_3046 [cell envelope] → H+ [cell envelope] + palmitoleate [cell envelope] + 1-acylglycerophosphoethanolamine (16:0) [cell envelope]
   Genes: G8BYD1_TETPH

315. PE phospholipase B (1-16:1, 2-16:1), cell envelope (arm) (arm_r_3047)
   H2O + phosphatidylethanolamine (1-16:1, 2-16:1) → pmet_r_3047  (cell envelope)
   Genes: G8BUE1_TETPH or G8BYD1_TETPH

316. PE phospholipase B (1-16:1, 2-16:1), cell envelope (No1) (r_3047No1)
   1.4065e-07 prot_G8BUE1 [cytoplasm] + pmet_r_3047 [cell envelope] → H+ [cell envelope] + palmitoleate [cell envelope] + 1-acylglycerophosphoethanolamine (16:1) [cell envelope]
   Genes: G8BUE1_TETPH

317. LPE phospholipase B (16:1), cell envelope (arm) (arm_r_3055)
   H2O + 1-acylglycerophosphoethanolamine (16:1) → pmet_r_3055  (cell envelope)
   Genes: G8BUE1_TETPH or G8BYD1_TETPH

318. LPE phospholipase B (16:1), cell envelope (No1) (r_3055No1)
   1.4065e-07 prot_G8BUE1 [cytoplasm] + pmet_r_3055 [cell envelope] → H+ [cell envelope] + palmitoleate [cell envelope] + sn-glycero-3-phosphoethanolamine [cell envelope]
   Genes: G8BUE1_TETPH

319. LPE phospholipase B (16:1), cell envelope (No2) (r_3055No2)
   1.4065e-07 prot_G8BYD1 [cytoplasm] + pmet_r_3055 [cell envelope] → H+ [cell envelope] + palmitoleate [cell envelope] + sn-glycero-3-phosphoethanolamine [cell envelope]
   Genes: G8BYD1_TETPH

320. PE phospholipase B (1-16:1, 2-16:1), cell envelope (No2) (r_3047No2)
   1.4065e-07 prot_G8BYD1 [cytoplasm] + pmet_r_3047 [cell envelope] → H+ [cell envelope] + palmitoleate [cell envelope] + 1-acylglycerophosphoethanolamine (16:1) [cell envelope]
   Genes: G8BYD1_TETPH

321. PE phospholipase B (1-18:0, 2-16:1), cell envelope (arm) (arm_r_3048)
   H2O + phosphatidylethanolamine (1-18:0, 2-16:1) → pmet_r_3048  (cell envelope)
   Genes: G8BUE1_TETPH or G8BYD1_TETPH

322. PE phospholipase B (1-18:0, 2-16:1), cell envelope (No1) (r_3048No1)
   1.4065e-07 prot_G8BUE1 [cytoplasm] + pmet_r_3048 [cell envelope] → H+ [cell envelope] + palmitoleate [cell envelope] + 1-acylglycerophosphoethanolamine (18:0) [cell envelope]
   Genes: G8BUE1_TETPH

323. LPE phospholipase B (18:0), cell envelope (arm) (arm_r_3056)
   H2O + 1-acylglycerophosphoethanolamine (18:0) → pmet_r_3056  (cell envelope)
   Genes: G8BUE1_TETPH or G8BYD1_TETPH

324. LPE phospholipase B (18:0), cell envelope (No1) (r_3056No1)
   1.4065e-07 prot_G8BUE1 [cytoplasm] + pmet_r_3056 [cell envelope] → H+ [cell envelope] + stearate [cell envelope] + sn-glycero-3-phosphoethanolamine [cell envelope]
   Genes: G8BUE1_TETPH

325. LPE phospholipase B (18:0), cell envelope (No2) (r_3056No2)
   1.4065e-07 prot_G8BYD1 [cytoplasm] + pmet_r_3056 [cell envelope] → H+ [cell envelope] + stearate [cell envelope] + sn-glycero-3-phosphoethanolamine [cell envelope]
   Genes: G8BYD1_TETPH

326. PE phospholipase B (1-18:0, 2-16:1), cell envelope (No2) (r_3048No2)
   1.4065e-07 prot_G8BYD1 [cytoplasm] + pmet_r_3048 [cell envelope] → H+ [cell envelope] + palmitoleate [cell envelope] + 1-acylglycerophosphoethanolamine (18:0) [cell envelope]
   Genes: G8BYD1_TETPH

327. PE phospholipase B (1-18:1, 2-16:1), cell envelope (arm) (arm_r_3049)
   H2O + phosphatidylethanolamine (1-18:1, 2-16:1) → pmet_r_3049  (cell envelope)
   Genes: G8BUE1_TETPH or G8BYD1_TETPH

328. PE phospholipase B (1-18:1, 2-16:1), cell envelope (No1) (r_3049No1)
   1.4065e-07 prot_G8BUE1 [cytoplasm] + pmet_r_3049 [cell envelope] → H+ [cell envelope] + palmitoleate [cell envelope] + 1-acylglycerophosphoethanolamine (18:1) [cell envelope]
   Genes: G8BUE1_TETPH

329. LPE phospholipase B (18:1), cell envelope (arm) (arm_r_3057)
   H2O + 1-acylglycerophosphoethanolamine (18:1) → pmet_r_3057  (cell envelope)
   Genes: G8BUE1_TETPH or G8BYD1_TETPH

330. LPE phospholipase B (18:1), cell envelope (No1) (r_3057No1)
   1.4065e-07 prot_G8BUE1 [cytoplasm] + pmet_r_3057 [cell envelope] → H+ [cell envelope] + oleate [cell envelope] + sn-glycero-3-phosphoethanolamine [cell envelope]
   Genes: G8BUE1_TETPH

331. LPE phospholipase B (18:1), cell envelope (No2) (r_3057No2)
   1.4065e-07 prot_G8BYD1 [cytoplasm] + pmet_r_3057 [cell envelope] → H+ [cell envelope] + oleate [cell envelope] + sn-glycero-3-phosphoethanolamine [cell envelope]
   Genes: G8BYD1_TETPH

332. PE phospholipase B (1-18:1, 2-16:1), cell envelope (No2) (r_3049No2)
   1.4065e-07 prot_G8BYD1 [cytoplasm] + pmet_r_3049 [cell envelope] → H+ [cell envelope] + palmitoleate [cell envelope] + 1-acylglycerophosphoethanolamine (18:1) [cell envelope]
   Genes: G8BYD1_TETPH

333. PE phospholipase B (1-16:0, 2-18:1), cell envelope (arm) (arm_r_3050)
   H2O + phosphatidylethanolamine (1-16:0, 2-18:1) → pmet_r_3050  (cell envelope)
   Genes: G8BUE1_TETPH or G8BYD1_TETPH

334. PE phospholipase B (1-16:0, 2-18:1), cell envelope (No1) (r_3050No1)
   1.4065e-07 prot_G8BUE1 [cytoplasm] + pmet_r_3050 [cell envelope] → H+ [cell envelope] + oleate [cell envelope] + 1-acylglycerophosphoethanolamine (16:0) [cell envelope]
   Genes: G8BUE1_TETPH

335. PE phospholipase B (1-16:0, 2-18:1), cell envelope (No2) (r_3050No2)
   1.4065e-07 prot_G8BYD1 [cytoplasm] + pmet_r_3050 [cell envelope] → H+ [cell envelope] + oleate [cell envelope] + 1-acylglycerophosphoethanolamine (16:0) [cell envelope]
   Genes: G8BYD1_TETPH

336. PE phospholipase B (1-16:1, 2-18:1), cell envelope (arm) (arm_r_3051)
   H2O + phosphatidylethanolamine (1-16:1, 2-18:1) → pmet_r_3051  (cell envelope)
   Genes: G8BUE1_TETPH or G8BYD1_TETPH

337. PE phospholipase B (1-16:1, 2-18:1), cell envelope (No1) (r_3051No1)
   1.4065e-07 prot_G8BUE1 [cytoplasm] + pmet_r_3051 [cell envelope] → H+ [cell envelope] + oleate [cell envelope] + 1-acylglycerophosphoethanolamine (16:1) [cell envelope]
   Genes: G8BUE1_TETPH

338. PE phospholipase B (1-16:1, 2-18:1), cell envelope (No2) (r_3051No2)
   1.4065e-07 prot_G8BYD1 [cytoplasm] + pmet_r_3051 [cell envelope] → H+ [cell envelope] + oleate [cell envelope] + 1-acylglycerophosphoethanolamine (16:1) [cell envelope]
   Genes: G8BYD1_TETPH

339. PE phospholipase B (1-18:0, 2-18:1), cell envelope (arm) (arm_r_3052)
   H2O + phosphatidylethanolamine (1-18:0, 2-18:1) → pmet_r_3052  (cell envelope)
   Genes: G8BUE1_TETPH or G8BYD1_TETPH

340. PE phospholipase B (1-18:0, 2-18:1), cell envelope (No1) (r_3052No1)
   1.4065e-07 prot_G8BUE1 [cytoplasm] + pmet_r_3052 [cell envelope] → H+ [cell envelope] + oleate [cell envelope] + 1-acylglycerophosphoethanolamine (18:0) [cell envelope]
   Genes: G8BUE1_TETPH

341. PE phospholipase B (1-18:0, 2-18:1), cell envelope (No2) (r_3052No2)
   1.4065e-07 prot_G8BYD1 [cytoplasm] + pmet_r_3052 [cell envelope] → H+ [cell envelope] + oleate [cell envelope] + 1-acylglycerophosphoethanolamine (18:0) [cell envelope]
   Genes: G8BYD1_TETPH

342. PE phospholipase B (1-18:1, 2-18:1), cell envelope (arm) (arm_r_3053)
   H2O + phosphatidylethanolamine (1-18:1, 2-18:1) → pmet_r_3053  (cell envelope)
   Genes: G8BUE1_TETPH or G8BYD1_TETPH

343. PE phospholipase B (1-18:1, 2-18:1), cell envelope (No1) (r_3053No1)
   1.4065e-07 prot_G8BUE1 [cytoplasm] + pmet_r_3053 [cell envelope] → H+ [cell envelope] + oleate [cell envelope] + 1-acylglycerophosphoethanolamine (18:1) [cell envelope]
   Genes: G8BUE1_TETPH

344. PE phospholipase B (1-18:1, 2-18:1), cell envelope (No2) (r_3053No2)
   1.4065e-07 prot_G8BYD1 [cytoplasm] + pmet_r_3053 [cell envelope] → H+ [cell envelope] + oleate [cell envelope] + 1-acylglycerophosphoethanolamine (18:1) [cell envelope]
   Genes: G8BYD1_TETPH

345. PS phospholipase B (1-16:0, 2-16:1), cell envelope (arm) (arm_r_3058)
   H2O + phosphatidyl-L-serine (1-16:0, 2-16:1) → pmet_r_3058  (cell envelope)
   Genes: G8BUE1_TETPH or G8BYD1_TETPH

346. PS phospholipase B (1-16:0, 2-16:1), cell envelope (No1) (r_3058No1)
   1.4065e-07 prot_G8BUE1 [cytoplasm] + pmet_r_3058 [cell envelope] → H+ [cell envelope] + palmitoleate [cell envelope] + 1-acylglycerophosphoserine (16:0) [cell envelope]
   Genes: G8BUE1_TETPH

347. LPS phospholipase B (16:0), cell envelope (arm) (arm_r_3066)
   H2O + 1-acylglycerophosphoserine (16:0) → pmet_r_3066  (cell envelope)
   Genes: G8BUE1_TETPH or G8BYD1_TETPH

348. LPS phospholipase B (16:0), cell envelope (No1) (r_3066No1)
   1.4065e-07 prot_G8BUE1 [cytoplasm] + pmet_r_3066 [cell envelope] → H+ [cell envelope] + palmitate [cell envelope] + sn-glycero-3-phosphoserine [cell envelope]
   Genes: G8BUE1_TETPH

349. LPS phospholipase B (16:0), cell envelope (No2) (r_3066No2)
   1.4065e-07 prot_G8BYD1 [cytoplasm] + pmet_r_3066 [cell envelope] → H+ [cell envelope] + palmitate [cell envelope] + sn-glycero-3-phosphoserine [cell envelope]
   Genes: G8BYD1_TETPH

350. PS phospholipase B (1-16:0, 2-16:1), cell envelope (No2) (r_3058No2)
   1.4065e-07 prot_G8BYD1 [cytoplasm] + pmet_r_3058 [cell envelope] → H+ [cell envelope] + palmitoleate [cell envelope] + 1-acylglycerophosphoserine (16:0) [cell envelope]
   Genes: G8BYD1_TETPH

351. PS phospholipase B (1-16:1, 2-16:1), cell envelope (arm) (arm_r_3059)
   H2O + phosphatidyl-L-serine (1-16:1, 2-16:1) → pmet_r_3059  (cell envelope)
   Genes: G8BUE1_TETPH or G8BYD1_TETPH

352. PS phospholipase B (1-16:1, 2-16:1), cell envelope (No1) (r_3059No1)
   1.4065e-07 prot_G8BUE1 [cytoplasm] + pmet_r_3059 [cell envelope] → H+ [cell envelope] + palmitoleate [cell envelope] + 1-acylglycerophosphoserine (16:1) [cell envelope]
   Genes: G8BUE1_TETPH

353. LPS phospholipase B (16:1), cell envelope (arm) (arm_r_3067)
   H2O + 1-acylglycerophosphoserine (16:1) → pmet_r_3067  (cell envelope)
   Genes: G8BUE1_TETPH or G8BYD1_TETPH

354. LPS phospholipase B (16:1), cell envelope (No1) (r_3067No1)
   1.4065e-07 prot_G8BUE1 [cytoplasm] + pmet_r_3067 [cell envelope] → H+ [cell envelope] + palmitoleate [cell envelope] + sn-glycero-3-phosphoserine [cell envelope]
   Genes: G8BUE1_TETPH

355. LPS phospholipase B (16:1), cell envelope (No2) (r_3067No2)
   1.4065e-07 prot_G8BYD1 [cytoplasm] + pmet_r_3067 [cell envelope] → H+ [cell envelope] + palmitoleate [cell envelope] + sn-glycero-3-phosphoserine [cell envelope]
   Genes: G8BYD1_TETPH

356. PS phospholipase B (1-16:1, 2-16:1), cell envelope (No2) (r_3059No2)
   1.4065e-07 prot_G8BYD1 [cytoplasm] + pmet_r_3059 [cell envelope] → H+ [cell envelope] + palmitoleate [cell envelope] + 1-acylglycerophosphoserine (16:1) [cell envelope]
   Genes: G8BYD1_TETPH

357. PS phospholipase B (1-18:0, 2-16:1), cell envelope (arm) (arm_r_3060)
   H2O + phosphatidyl-L-serine (1-18:0, 2-16:1) → pmet_r_3060  (cell envelope)
   Genes: G8BUE1_TETPH or G8BYD1_TETPH

358. PS phospholipase B (1-18:0, 2-16:1), cell envelope (No1) (r_3060No1)
   1.4065e-07 prot_G8BUE1 [cytoplasm] + pmet_r_3060 [cell envelope] → H+ [cell envelope] + palmitoleate [cell envelope] + 1-acylglycerophosphoserine (18:0) [cell envelope]
   Genes: G8BUE1_TETPH

359. LPS phospholipase B (18:0), cell envelope (arm) (arm_r_3068)
   H2O + 1-acylglycerophosphoserine (18:0) → pmet_r_3068  (cell envelope)
   Genes: G8BUE1_TETPH or G8BYD1_TETPH

360. LPS phospholipase B (18:0), cell envelope (No1) (r_3068No1)
   1.4065e-07 prot_G8BUE1 [cytoplasm] + pmet_r_3068 [cell envelope] → H+ [cell envelope] + stearate [cell envelope] + sn-glycero-3-phosphoserine [cell envelope]
   Genes: G8BUE1_TETPH

361. LPS phospholipase B (18:0), cell envelope (No2) (r_3068No2)
   1.4065e-07 prot_G8BYD1 [cytoplasm] + pmet_r_3068 [cell envelope] → H+ [cell envelope] + stearate [cell envelope] + sn-glycero-3-phosphoserine [cell envelope]
   Genes: G8BYD1_TETPH

362. PS phospholipase B (1-18:0, 2-16:1), cell envelope (No2) (r_3060No2)
   1.4065e-07 prot_G8BYD1 [cytoplasm] + pmet_r_3060 [cell envelope] → H+ [cell envelope] + palmitoleate [cell envelope] + 1-acylglycerophosphoserine (18:0) [cell envelope]
   Genes: G8BYD1_TETPH

363. PS phospholipase B (1-18:1, 2-16:1), cell envelope (arm) (arm_r_3061)
   H2O + phosphatidyl-L-serine (1-18:1, 2-16:1) → pmet_r_3061  (cell envelope)
   Genes: G8BUE1_TETPH or G8BYD1_TETPH

364. PS phospholipase B (1-18:1, 2-16:1), cell envelope (No1) (r_3061No1)
   1.4065e-07 prot_G8BUE1 [cytoplasm] + pmet_r_3061 [cell envelope] → H+ [cell envelope] + palmitoleate [cell envelope] + 1-acylglycerophosphoserine (18:1) [cell envelope]
   Genes: G8BUE1_TETPH

365. LPS phospholipase B (18:1), cell envelope (arm) (arm_r_3069)
   H2O + 1-acylglycerophosphoserine (18:1) → pmet_r_3069  (cell envelope)
   Genes: G8BUE1_TETPH or G8BYD1_TETPH

366. LPS phospholipase B (18:1), cell envelope (No1) (r_3069No1)
   1.4065e-07 prot_G8BUE1 [cytoplasm] + pmet_r_3069 [cell envelope] → H+ [cell envelope] + oleate [cell envelope] + sn-glycero-3-phosphoserine [cell envelope]
   Genes: G8BUE1_TETPH

367. LPS phospholipase B (18:1), cell envelope (No2) (r_3069No2)
   1.4065e-07 prot_G8BYD1 [cytoplasm] + pmet_r_3069 [cell envelope] → H+ [cell envelope] + oleate [cell envelope] + sn-glycero-3-phosphoserine [cell envelope]
   Genes: G8BYD1_TETPH

368. PS phospholipase B (1-18:1, 2-16:1), cell envelope (No2) (r_3061No2)
   1.4065e-07 prot_G8BYD1 [cytoplasm] + pmet_r_3061 [cell envelope] → H+ [cell envelope] + palmitoleate [cell envelope] + 1-acylglycerophosphoserine (18:1) [cell envelope]
   Genes: G8BYD1_TETPH

369. PS phospholipase B (1-16:0, 2-18:1), cell envelope (arm) (arm_r_3062)
   H2O + phosphatidyl-L-serine (1-16:0, 2-18:1) → pmet_r_3062  (cell envelope)
   Genes: G8BUE1_TETPH or G8BYD1_TETPH

370. PS phospholipase B (1-16:0, 2-18:1), cell envelope (No1) (r_3062No1)
   1.4065e-07 prot_G8BUE1 [cytoplasm] + pmet_r_3062 [cell envelope] → H+ [cell envelope] + oleate [cell envelope] + 1-acylglycerophosphoserine (16:0) [cell envelope]
   Genes: G8BUE1_TETPH

371. PS phospholipase B (1-16:0, 2-18:1), cell envelope (No2) (r_3062No2)
   1.4065e-07 prot_G8BYD1 [cytoplasm] + pmet_r_3062 [cell envelope] → H+ [cell envelope] + oleate [cell envelope] + 1-acylglycerophosphoserine (16:0) [cell envelope]
   Genes: G8BYD1_TETPH

372. PS phospholipase B (1-16:1, 2-18:1), cell envelope (arm) (arm_r_3063)
   H2O + phosphatidyl-L-serine (1-16:1, 2-18:1) → pmet_r_3063  (cell envelope)
   Genes: G8BUE1_TETPH or G8BYD1_TETPH

373. PS phospholipase B (1-16:1, 2-18:1), cell envelope (No1) (r_3063No1)
   1.4065e-07 prot_G8BUE1 [cytoplasm] + pmet_r_3063 [cell envelope] → H+ [cell envelope] + oleate [cell envelope] + 1-acylglycerophosphoserine (16:1) [cell envelope]
   Genes: G8BUE1_TETPH

374. PS phospholipase B (1-16:1, 2-18:1), cell envelope (No2) (r_3063No2)
   1.4065e-07 prot_G8BYD1 [cytoplasm] + pmet_r_3063 [cell envelope] → H+ [cell envelope] + oleate [cell envelope] + 1-acylglycerophosphoserine (16:1) [cell envelope]
   Genes: G8BYD1_TETPH

375. PS phospholipase B (1-18:0, 2-18:1), cell envelope (arm) (arm_r_3064)
   H2O + phosphatidyl-L-serine (1-18:0, 2-18:1) → pmet_r_3064  (cell envelope)
   Genes: G8BUE1_TETPH or G8BYD1_TETPH

376. PS phospholipase B (1-18:0, 2-18:1), cell envelope (No1) (r_3064No1)
   1.4065e-07 prot_G8BUE1 [cytoplasm] + pmet_r_3064 [cell envelope] → H+ [cell envelope] + oleate [cell envelope] + 1-acylglycerophosphoserine (18:0) [cell envelope]
   Genes: G8BUE1_TETPH

377. PS phospholipase B (1-18:0, 2-18:1), cell envelope (No2) (r_3064No2)
   1.4065e-07 prot_G8BYD1 [cytoplasm] + pmet_r_3064 [cell envelope] → H+ [cell envelope] + oleate [cell envelope] + 1-acylglycerophosphoserine (18:0) [cell envelope]
   Genes: G8BYD1_TETPH

378. PS phospholipase B (1-18:1, 2-18:1), cell envelope (arm) (arm_r_3065)
   H2O + phosphatidyl-L-serine (1-18:1, 2-18:1) → pmet_r_3065  (cell envelope)
   Genes: G8BUE1_TETPH or G8BYD1_TETPH

379. PS phospholipase B (1-18:1, 2-18:1), cell envelope (No1) (r_3065No1)
   1.4065e-07 prot_G8BUE1 [cytoplasm] + pmet_r_3065 [cell envelope] → H+ [cell envelope] + oleate [cell envelope] + 1-acylglycerophosphoserine (18:1) [cell envelope]
   Genes: G8BUE1_TETPH

380. PS phospholipase B (1-18:1, 2-18:1), cell envelope (No2) (r_3065No2)
   1.4065e-07 prot_G8BYD1 [cytoplasm] + pmet_r_3065 [cell envelope] → H+ [cell envelope] + oleate [cell envelope] + 1-acylglycerophosphoserine (18:1) [cell envelope]
   Genes: G8BYD1_TETPH

381. PI phospholipase B (1-16:0, 2-16:1), cell envelope (arm) (arm_r_3070)
   1-phosphatidyl-1D-myo-inositol (1-16:0, 2-16:1) + H2O → pmet_r_3070  (cell envelope)
   Genes: G8BUE1_TETPH or G8BYD1_TETPH

382. PI phospholipase B (1-16:0, 2-16:1), cell envelope (No1) (r_3070No1)
   1.4065e-07 prot_G8BUE1 [cytoplasm] + pmet_r_3070 [cell envelope] → H+ [cell envelope] + palmitoleate [cell envelope] + 1-acylglycerophosphoinositol (16:0) [cell envelope]
   Genes: G8BUE1_TETPH

383. LPI phospholipase B (16:0), cell envelope (arm) (arm_r_3078)
   H2O + 1-acylglycerophosphoinositol (16:0) → pmet_r_3078  (cell envelope)
   Genes: G8BUE1_TETPH or G8BYD1_TETPH

384. LPI phospholipase B (16:0), cell envelope (No1) (r_3078No1)
   1.4065e-07 prot_G8BUE1 [cytoplasm] + pmet_r_3078 [cell envelope] → H+ [cell envelope] + palmitate [cell envelope] + 1-(sn-glycero-3-phospho)-1D-myo-inositol [cell envelope]
   Genes: G8BUE1_TETPH

385. LPI phospholipase B (16:0), cell envelope (No2) (r_3078No2)
   1.4065e-07 prot_G8BYD1 [cytoplasm] + pmet_r_3078 [cell envelope] → H+ [cell envelope] + palmitate [cell envelope] + 1-(sn-glycero-3-phospho)-1D-myo-inositol [cell envelope]
   Genes: G8BYD1_TETPH

386. PI phospholipase B (1-16:0, 2-16:1), cell envelope (No2) (r_3070No2)
   1.4065e-07 prot_G8BYD1 [cytoplasm] + pmet_r_3070 [cell envelope] → H+ [cell envelope] + palmitoleate [cell envelope] + 1-acylglycerophosphoinositol (16:0) [cell envelope]
   Genes: G8BYD1_TETPH

387. PI phospholipase B (1-16:1, 2-16:1), cell envelope (arm) (arm_r_3071)
   1-phosphatidyl-1D-myo-inositol (1-16:1, 2-16:1) + H2O → pmet_r_3071  (cell envelope)
   Genes: G8BUE1_TETPH or G8BYD1_TETPH

388. PI phospholipase B (1-16:1, 2-16:1), cell envelope (No1) (r_3071No1)
   1.4065e-07 prot_G8BUE1 [cytoplasm] + pmet_r_3071 [cell envelope] → H+ [cell envelope] + palmitoleate [cell envelope] + 1-acylglycerophosphoinositol (16:1) [cell envelope]
   Genes: G8BUE1_TETPH

389. LPI phospholipase B (16:1), cell envelope (arm) (arm_r_3079)
   H2O + 1-acylglycerophosphoinositol (16:1) → pmet_r_3079  (cell envelope)
   Genes: G8BUE1_TETPH or G8BYD1_TETPH

390. LPI phospholipase B (16:1), cell envelope (No1) (r_3079No1)
   1.4065e-07 prot_G8BUE1 [cytoplasm] + pmet_r_3079 [cell envelope] → H+ [cell envelope] + palmitoleate [cell envelope] + 1-(sn-glycero-3-phospho)-1D-myo-inositol [cell envelope]
   Genes: G8BUE1_TETPH

391. LPI phospholipase B (16:1), cell envelope (No2) (r_3079No2)
   1.4065e-07 prot_G8BYD1 [cytoplasm] + pmet_r_3079 [cell envelope] → H+ [cell envelope] + palmitoleate [cell envelope] + 1-(sn-glycero-3-phospho)-1D-myo-inositol [cell envelope]
   Genes: G8BYD1_TETPH

392. PI phospholipase B (1-16:1, 2-16:1), cell envelope (No2) (r_3071No2)
   1.4065e-07 prot_G8BYD1 [cytoplasm] + pmet_r_3071 [cell envelope] → H+ [cell envelope] + palmitoleate [cell envelope] + 1-acylglycerophosphoinositol (16:1) [cell envelope]
   Genes: G8BYD1_TETPH

393. PI phospholipase B (1-18:0, 2-16:1), cell envelope (arm) (arm_r_3072)
   1-phosphatidyl-1D-myo-inositol (1-18:0, 2-16:1) + H2O → pmet_r_3072  (cell envelope)
   Genes: G8BUE1_TETPH or G8BYD1_TETPH

394. PI phospholipase B (1-18:0, 2-16:1), cell envelope (No1) (r_3072No1)
   1.4065e-07 prot_G8BUE1 [cytoplasm] + pmet_r_3072 [cell envelope] → H+ [cell envelope] + palmitoleate [cell envelope] + 1-acylglycerophosphoinositol (18:0) [cell envelope]
   Genes: G8BUE1_TETPH

395. LPI phospholipase B (18:0), cell envelope (arm) (arm_r_3080)
   H2O + 1-acylglycerophosphoinositol (18:0) → pmet_r_3080  (cell envelope)
   Genes: G8BUE1_TETPH or G8BYD1_TETPH

396. LPI phospholipase B (18:0), cell envelope (No1) (r_3080No1)
   1.4065e-07 prot_G8BUE1 [cytoplasm] + pmet_r_3080 [cell envelope] → H+ [cell envelope] + stearate [cell envelope] + 1-(sn-glycero-3-phospho)-1D-myo-inositol [cell envelope]
   Genes: G8BUE1_TETPH

397. LPI phospholipase B (18:0), cell envelope (No2) (r_3080No2)
   1.4065e-07 prot_G8BYD1 [cytoplasm] + pmet_r_3080 [cell envelope] → H+ [cell envelope] + stearate [cell envelope] + 1-(sn-glycero-3-phospho)-1D-myo-inositol [cell envelope]
   Genes: G8BYD1_TETPH

398. PI phospholipase B (1-18:0, 2-16:1), cell envelope (No2) (r_3072No2)
   1.4065e-07 prot_G8BYD1 [cytoplasm] + pmet_r_3072 [cell envelope] → H+ [cell envelope] + palmitoleate [cell envelope] + 1-acylglycerophosphoinositol (18:0) [cell envelope]
   Genes: G8BYD1_TETPH

399. PI phospholipase B (1-18:1, 2-16:1), cell envelope (arm) (arm_r_3073)
   1-phosphatidyl-1D-myo-inositol (1-18:1, 2-16:1) + H2O → pmet_r_3073  (cell envelope)
   Genes: G8BUE1_TETPH or G8BYD1_TETPH

400. PI phospholipase B (1-18:1, 2-16:1), cell envelope (No1) (r_3073No1)
   1.4065e-07 prot_G8BUE1 [cytoplasm] + pmet_r_3073 [cell envelope] → H+ [cell envelope] + palmitoleate [cell envelope] + 1-acylglycerophosphoinositol (18:1) [cell envelope]
   Genes: G8BUE1_TETPH

401. LPI phospholipase B (18:1), cell envelope (arm) (arm_r_3081)
   H2O + 1-acylglycerophosphoinositol (18:1) → pmet_r_3081  (cell envelope)
   Genes: G8BUE1_TETPH or G8BYD1_TETPH

402. LPI phospholipase B (18:1), cell envelope (No1) (r_3081No1)
   1.4065e-07 prot_G8BUE1 [cytoplasm] + pmet_r_3081 [cell envelope] → H+ [cell envelope] + oleate [cell envelope] + 1-(sn-glycero-3-phospho)-1D-myo-inositol [cell envelope]
   Genes: G8BUE1_TETPH

403. LPI phospholipase B (18:1), cell envelope (No2) (r_3081No2)
   1.4065e-07 prot_G8BYD1 [cytoplasm] + pmet_r_3081 [cell envelope] → H+ [cell envelope] + oleate [cell envelope] + 1-(sn-glycero-3-phospho)-1D-myo-inositol [cell envelope]
   Genes: G8BYD1_TETPH

404. PI phospholipase B (1-18:1, 2-16:1), cell envelope (No2) (r_3073No2)
   1.4065e-07 prot_G8BYD1 [cytoplasm] + pmet_r_3073 [cell envelope] → H+ [cell envelope] + palmitoleate [cell envelope] + 1-acylglycerophosphoinositol (18:1) [cell envelope]
   Genes: G8BYD1_TETPH

405. PI phospholipase B (1-16:0, 2-18:1), cell envelope (arm) (arm_r_3074)
   1-phosphatidyl-1D-myo-inositol (1-16:0, 2-18:1) + H2O → pmet_r_3074  (cell envelope)
   Genes: G8BUE1_TETPH or G8BYD1_TETPH